A KEGG organism pathway
Organism: Thermoflavifilum sp. (Prokaryotes > Bacteria > Bacteroidota > Thermoflavifilum)
Genes are placed on KEGG's reference pathway by orthology. The organism may not use every step.

## Reaction sequence 1
Step 1: L-Methionine => S-Adenosyl-L-methionine. Orthophosphate + Diphosphate + S-Adenosyl-L-methionine <=> ATP + L-Methionine + H2O (R00177, EC 2.5.1.6). Catalysed by S-adenosylmethionine synthetase: IMW88_11920.
Step 2: S-Adenosyl-L-methionine => S-Adenosyl-L-homocysteine. S-Adenosyl-L-methionine + DNA cytosine <=> S-Adenosyl-L-homocysteine + 5-Methylcytosine in DNA (R04858, EC 2.1.1.37). Catalysed by DNA (cytosine-5)-methyltransferase 1: IMW88_01840.
Step 3: S-Adenosyl-L-homocysteine => L-Homocysteine. S-Adenosyl-L-homocysteine + H2O <=> Adenosine + L-Homocysteine (R00192, EC 3.13.2.1). Catalysed by adenosylhomocysteinase: IMW88_02200.
Step 4: L-Serine + L-Homocysteine => L-Cystathionine. L-Serine + L-Homocysteine <=> L-Cystathionine + H2O (R01290, EC 4.2.1.22). Catalysed by cystathionine beta-synthase: IMW88_00625.

## Further reactions
- L-Aspartate => 4-Phospho-L-aspartate. ATP + L-Aspartate <=> ADP + 4-Phospho-L-aspartate (R00480, EC 2.7.2.4). Catalysed by aspartate kinase: IMW88_11390, IMW88_12045.
- 4-Phospho-L-aspartate => L-Aspartate 4-semialdehyde. L-Aspartate 4-semialdehyde + Orthophosphate + NADP+ <=> 4-Phospho-L-aspartate + NADPH + H+ (R02291, EC 1.2.1.11). Catalysed by aspartate-semialdehyde dehydrogenase: IMW88_04135.
- L-Cystathionine => L-Homocysteine. L-Cystathionine + H2O <=> L-Homocysteine + Ammonia + Pyruvate (R01286, EC 4.4.1.13). Catalysed by cysteine-S-conjugate beta-lyase: IMW88_04965.
- L-Homocysteine => L-Methionine. 5-Methyltetrahydropteroyltri-L-glutamate + L-Homocysteine <=> Tetrahydropteroyltri-L-glutamate + L-Methionine (R04405, EC 2.1.1.14). Catalysed by 5-methyltetrahydropteroyltriglutamate--homocysteine methyltransferase: metE (IMW88_03505).
- L-Serine <=> O-Acetyl-L-serine. L-Serine + Acetyl-CoA <=> O-Acetyl-L-serine + CoA (R00586, EC 2.3.1.30). Catalysed by serine O-acetyltransferase: IMW88_07510.
- L-Methionine => Methanethiol. L-Methionine + H2O <=> Methanethiol + Ammonia + 2-Oxobutanoate (R00654, EC 4.4.1.11). Catalysed by methionine-gamma-lyase: IMW88_07320.
- 2-Oxobutanoate <=> (S)-2-Aminobutanoate. (S)-2-Aminobutanoate + 2-Oxoglutarate <=> 2-Oxobutanoate + L-Glutamate (R10991, EC 2.6.1.42). Catalysed by branched-chain amino acid aminotransferase: IMW88_07175, IMW88_07550.
- O-Succinyl-L-homoserine => L-Homocysteine. O-Succinyl-L-homoserine + Hydrogen sulfide <=> L-Homocysteine + Succinate (R01288, EC 2.5.1.-). Catalysed by O-succinylhomoserine sulfhydrylase: IMW88_08155.
- L-Cysteine <=> Pyruvate. L-Cysteine + H2O <=> Hydrogen sulfide + Pyruvate + Ammonia (R00782, EC 4.4.1.13). Catalysed by cysteine-S-conjugate beta-lyase: IMW88_04965.
- 3-Sulfino-L-alanine => 3-Sulfinylpyruvate. 3-Sulfino-L-alanine + 2-Oxoglutarate <=> 3-Sulfinylpyruvate + L-Glutamate (R02619, EC 2.6.1.1). Catalysed by aspartate aminotransferase: IMW88_07770, IMW88_09555.
- L-Cysteine <=> Mercaptopyruvate. L-Cysteine + 2-Oxoglutarate <=> Mercaptopyruvate + Glutamate (R00896, EC 2.6.1.1). Catalysed by aspartate aminotransferase: IMW88_07770, IMW88_09555.
- L-Cysteate <=> 3-Sulfopyruvate. L-Cysteate + 2-Oxoglutarate <=> 3-Sulfopyruvate + L-Glutamate (R02433, EC 2.6.1.1). Catalysed by aspartate aminotransferase: IMW88_07770, IMW88_09555.
- L-Cystine => Thiocysteine. L-Cystine + H2O <=> Pyruvate + Ammonia + Thiocysteine (R02408, EC 4.4.1.13). Catalysed by cysteine-S-conjugate beta-lyase: IMW88_04965.
- L-Serine => Dehydroalanine. L-Serine <=> Dehydroalanine + H2O (R00590, EC 4.3.1.17). Catalysed by L-serine dehydratase: IMW88_11955.
- O-Phospho-L-serine <=> 3-Phosphonooxypyruvate. O-Phospho-L-serine + 2-Oxoglutarate <=> 3-Phosphonooxypyruvate + L-Glutamate (R04173, EC 2.6.1.52). Catalysed by phosphoserine aminotransferase: serC (IMW88_04760).
- 3-Phosphonooxypyruvate <=> 3-Phospho-D-glycerate. 3-Phospho-D-glycerate + NAD+ <=> 3-Phosphonooxypyruvate + NADH + H+ (R01513, EC 1.1.1.95). Catalysed by D-3-phosphoglycerate dehydrogenase / 2-oxoglutarate reductase: IMW88_06860, serA (IMW88_10830).
- O-Acetyl-L-serine => S-Sulfo-L-cysteine. O-Acetyl-L-serine + Thiosulfate <=> S-Sulfo-L-cysteine + Acetate (R03132, EC 2.5.1.144). Catalysed by S-sulfo-L-cysteine synthase (O-acetyl-L-serine-dependent): cysM (IMW88_07505).
- (2R)-3-Sulfolactate <=> 3-Sulfopyruvate. (2R)-3-Sulfolactate + NAD+ <=> 3-Sulfopyruvate + NADH + H+ (R07136, EC 1.1.1.37). Catalysed by malate dehydrogenase: mdh (IMW88_11230).

The pathway described above: Cysteine and methionine metabolism - Thermoflavifilum sp.
KEGG pathway theo00270
Class: Metabolism > Amino acid metabolism

Cysteine and methionine are sulfur-containing amino acids. Cysteine is synthesized from serine through different pathways in different organism groups. In bacteria and plants, cysteine is converted from serine (via acetylserine) by transfer of hydrogen sulfide. In animals, methionine-derived homocysteine is used as sulfur source and its condensation product with serine (cystathionine) is converted to cysteine. Cysteine is metabolized to pyruvate in multiple routes. Methionine is an essential amino acid, which animals cannot synthesize. In bacteria and plants, methionine is synthesized from aspartate. S-Adenosylmethionine (SAM), synthesized from methionine and ATP, is a methyl group donor in many important transfer reactions including DNA methylation for regulation of gene expression. SAM may also be used to regenerate methionine in the methionine salvage pathway.

## Modules complete in this genome
- Methionine degradation (M00035)
